Organism: Ananas comosus
Source: MapMan bin assignment (PLAZA 5.0)

Genes assigned to this bin (3):
- LOC109724964 (small RNA 2'-O-methyltransferase)
- Aco025526
- Aco024754

MapMan bin: RNA processing > mRNA silencing > miRNA/siRNA methyltransferase (HEN1)
Identifier: 16.9.3
Parent bin: RNA processing > mRNA silencing
